shisonin biosynthesis

Organism: Oryza rufipogon
Source: OrufipogonCyc enzyme list, placed on PMN pathways by enzyme name (computationally predicted pathway/genome database)

Identifier: PWY-5284
Pathway class: Anthocyanin Biosynthesis
Expected taxonomic range: Magnoliopsida
Expected taxonomic range: Magnoliopsida
References: PMID 10066805, 11130659, 11809447, 12590125, 10845463, 12578391

Summary (from the reference record of this pathway):
General background: Acetylated anthocyanins have been identified in a wide variety of flowering plants contributing to the coloration of flowers [PMID 10066805] [PMID 10845463], UV protection and defense [PMID 11130659]. It has been found that anthocyanins exposed to UV irradiation are quite stable in neutral aqueous solutions supporting their biological role in blooming tissues under solar radiation. However, a change in pH or a decreasing number of molecular associations (e.g. acylation) causes the isomerization of the usually predominant E-isomers into their Z-configured counterparts which may affect their further conversion in the pathway. The color-stabilizing effect of acetylated anthocyanins has been investigated with regard to their possible usage as food colorants. Moreover, in dye-sensitized solar cells shisonin has been used as a coating pigment that contributes to light energy harvesting. Shisonin (this pathway), a mono-malonylated anthocyanin, has been found in high amounts in Labiatae. Together with the bi-malonylated anthocyanin salvianin (salvianin biosynthesis) shisonin constitutes a major flower pigment in that genus [PMID 11809447]. Both anthocyanins occur predominantly in different species, i.e. shisonin in Perilla [PMID 12590125] and salvianin in Salvia and share key enzymatic steps of their respective biosyntheses comprising glucosylation and aromatic and aliphatic acylation. About the pathway: Cyanidin 3-O-β-D-glucoside represents the starting compound that is 5-O-glucosylated [PMID 10066805] to yield cyanidin-3,5-diglucoside. The formation of shisonin, the precursor for the aliphatic acylation with malonyl-CoA to form malonylshisonin is carried out via 3-aromatic acylation with p-coumaric acid [PMID 10845463]. The exact biosynthetic route towards shisonin is still a matter of debate and the succession of 5-O-glucosylation and 3-O-acylation remains to be demonstrated. However, it has been experimentally verified that the involved enzymes, i.e. anthocyanin 5-O-glucosidase and anthocyanidin 3-aromatic acyltransferase, accept the various intermediates in both branches [PMID 10066805] Both enzymes, the 3-aromatic acyltransferase and the anthocyanin-5-O-glucoside-6'''-O-malonyltransferase [PMID 12578391] that produces malonylshisonin express high affinities towards both pelargonidin (salvianin biosynthesis) and cyanidin (shisonin biosynthesis) derived anthocyanidin intermediates forming the corresponding aromatic and aliphatic acylated compounds. Interestingly, metabolic profiling of two chemo-varietal forms of Perilla, a green and a red form, revealed that only the red form accumulates malonylshisonin. The occurrence of other primary and secondary metabolites had not been influenced indicating that specific genes encoding anthocyanin biosynthesis and regulatory proteins such as Myb and bHLH transcribtion factors account for the difference in anthocyanin production between those two anthocyanin-chemotypes of Perilla [PMID 12590125].

Reaction steps:
1. (E)-4-coumaroyl-CoA + cyanidin-3-O-β-D-glucoside => cyanidin 3-(p-coumaroyl)-glucoside + coenzyme A (EC 2.3.1.215; RXN-8204)
   enzyme: 4-coumaroyl-CoA:cyanidin-3-O-beta-D-glucoside-6''-O-acyltransferase, encoded by ORUFI04G28440
2. UDP-α-D-glucose + cyanidin 3-(p-coumaroyl)-glucoside => shisonin + UDP (EC 2.4.1; RXN-8205)
   no enzyme is linked to this step in the database
3. cyanidin-3-O-β-D-glucoside + UDP-α-D-glucose => cyanidin 3,5-di-O-β-D-glucoside + UDP (EC 2.4.1.298; RXN-8169)
   no enzyme is linked to this step in the database
4. (E)-4-coumaroyl-CoA + cyanidin 3,5-di-O-β-D-glucoside => shisonin + coenzyme A (EC 2.3.1; RXN-8170)
   enzyme: 4-coumaroyl-CoA:cyanidin-3,5-diglucoside-6''-O-acyltransferase, encoded by ORUFI04G28440
5. shisonin + malonyl-CoA => malonylshisonin + coenzyme A (EC 2.3.1.172; RXN-8171)
   no enzyme is linked to this step in the database
   follows step 2

Genes (1): ORUFI04G28440
